EMBL GEMs Salimicrobium halophilum DSM 4771: Cofactor and Prosthetic Group Biosynthesis
Organism: Salimicrobium halophilum DSM 4771
78 reactions and 80 genes.
The model file names no subsystems; reactions are grouped by the subsystem or pathway that their identifiers have in BiGG, VMH, KEGG or MetaCyc, so a group may be only a fragment of its pathway.

- Apoprotein + CoA → Acyl carrier protein + H+ + Adenosine 3',5'-bisphosphate in the cytosol. Acyl-carrier protein synthase (EC 2.7.8.7), encoded by WP_093194496.1.
- Chorismate + L-Glutamine → 4-amino-4-deoxychorismate + L-Glutamate in the cytosol. 4-amino-4-deoxychorismate synthase (EC 2.6.1.85), encoded by WP_093193323.1.
- 4-amino-4-deoxychorismate → 4-Aminobenzoate + H+ + Pyruvate in the cytosol. 4-aminobenzoate synthase (EC 4.1.3.38), encoded by WP_093190681.1 or WP_093193323.1.
- Glyceraldehyde 3-phosphate + H+ + Pyruvate → CO2 + 1-deoxy-D-xylulose 5-phosphate in the cytosol. 1-deoxy-D-xylulose 5-phosphate synthase (EC 2.2.1.7), encoded by WP_093191000.1.
- 1-deoxy-D-xylulose 5-phosphate + H+ + NADPH → 2-C-methyl-D-erythritol 4-phosphate + NADP+ in the cytosol. 1-deoxy-D-xylulose reductoisomerase (EC 1.1.1.267), encoded by WP_093191609.1.
- 2-C-methyl-D-erythritol 4-phosphate + CTP + H+ → 4-(cytidine 5'-diphospho)-2-C-methyl-D-erythritol + Diphosphate in the cytosol. 2-C-methyl-D-erythritol 4-phosphate cytidylyltransferase (EC 2.7.7.60), encoded by WP_093194626.1.
- 4-(cytidine 5'-diphospho)-2-C-methyl-D-erythritol + ATP → 2-phospho-4-(cytidine 5'-diphospho)-2-C-methyl-D-erythritol + ADP + H+ in the cytosol. 4-(cytidine 5'-diphospho)-2-C-methyl-D-erythritol kinase (EC 2.7.1.148), encoded by WP_093194657.1.
- 2-phospho-4-(cytidine 5'-diphospho)-2-C-methyl-D-erythritol → 2-C-methyl-D-erythritol 2,4-cyclodiphosphate + CMP in the cytosol. 2-C-methyl-D-erythritol 2,4-cyclodiphosphate synthase (EC 4.6.1.12), encoded by WP_093194625.1.
- 2-C-methyl-D-erythritol 2,4-cyclodiphosphate + NADH → 1-hydroxy-2-methyl-2-(E)-butenyl 4-diphosphate + H2O + NAD+ in the cytosol. 2C-methyl-D-erythritol 2,4 cyclodiphosphate dehydratase, encoded by WP_093190849.1.
- H+ + 1-hydroxy-2-methyl-2-(E)-butenyl 4-diphosphate + NADH → Dimethylallyl diphosphate + H2O + NAD+ in the cytosol. 1-hydroxy-2-methyl-2-(E)-butenyl 4-diphosphate reductase (dmpp) (EC 1.17.1.2), encoded by WP_093190835.1 or WP_093191203.1.
- Dimethylallyl diphosphate + Isopentenyl diphosphate → Geranyl diphosphate + Diphosphate in the cytosol. Dimethylallyltranstransferase (EC 2.5.1.1), encoded by WP_093190995.1.
- Geranyl diphosphate + Isopentenyl diphosphate → Farnesyl diphosphate + Diphosphate in the cytosol. Geranyltranstransferase (EC 2.5.1.10), encoded by WP_093190995.1 or WP_093192877.1.
- Farnesyl diphosphate + 5 Isopentenyl diphosphate → All-trans-Octaprenyl diphosphate + 5 Diphosphate in the cytosol. Octaprenyl pyrophosphate synthase (EC 2.5.1.90), no gene assigned.
- 1,4-Dihydroxy-2-naphthoate + All-trans-Octaprenyl diphosphate → 2-Demethylmenaquinone 8 + CO2 + H+ + Diphosphate in the cytosol. 1,4-dihydroxy-2-naphthoate octaprenyltransferase, encoded by WP_093194323.1.
- 2-Demethylmenaquinone 8 + S-Adenosyl-L-methionine → S-Adenosyl-L-homocysteine + H+ + Menaquinone 8 in the cytosol. S-adenosylmethione:2-demethylmenaquinone methyltransferase, encoded by WP_093193142.1.
- Farnesyl diphosphate + 8 Isopentenyl diphosphate → 8 Diphosphate + Undecaprenyl diphosphate in the cytosol. Undecaprenyl diphosphate synthase (EC 2.5.1, 2.5.1.31, 2.5.1.), no gene assigned.
- Isopentenyl diphosphate ⇌ Dimethylallyl diphosphate in the cytosol. Isopentenyl-diphosphate D-isomerase (EC 5.3.3.2), encoded by WP_093191205.1 or WP_093192721.1.
- H+ + 1-hydroxy-2-methyl-2-(E)-butenyl 4-diphosphate + NADH → H2O + Isopentenyl diphosphate + NAD+ in the cytosol. 1-hydroxy-2-methyl-2-(E)-butenyl 4-diphosphate reductase (ipdp) (EC 1.17.1.2), encoded by WP_093190835.1 or WP_093191203.1.
- ATP + Dihydropteroate + L-Glutamate → ADP + 7,8-Dihydrofolate + H+ + Phosphate in the cytosol. Dihydrofolate synthase (EC 6.3.2.17), encoded by WP_093190520.1.
- 7,8-Dihydrofolate + H+ + NADPH ⇌ NADP+ + 5,6,7,8-Tetrahydrofolate in the cytosol. Dihydrofolate reductase (EC 1.5.1.3), encoded by WP_093191343.1 or WP_093193404.1.
- ATP + L-Glutamate + TRNA (Glu) → AMP + L-Glutamyl-tRNA(Glu) + Diphosphate in the cytosol. Glutamyl-tRNA synthetase (EC 6.1.1.24), encoded by WP_093194624.1.
- L-Glutamyl-tRNA(Glu) + H+ + NADPH → L-Glutamate 1-semialdehyde + NADP+ + TRNA (Glu) in the cytosol. Glutamyl-tRNA reductase (EC 1.2.1.70), encoded by WP_093190497.1.
- L-Glutamate 1-semialdehyde ⇌ 5-Amino-4-oxopentanoate in the cytosol. Glutamate-1-semialdehyde aminotransferase (EC 5.4.3.8), encoded by WP_093190510.1 or WP_093194944.1.
- 2 5-Amino-4-oxopentanoate → H+ + 2 H2O + Porphobilinogen in the cytosol. Porphobilinogen synthase (EC 4.2.1.24), encoded by WP_093190507.1.
- H2O + 4 Porphobilinogen → Hydroxymethylbilane + 4 Ammonium in the cytosol. Hydroxymethylbilane synthase (EC 4.3.1.8), encoded by WP_093190502.1.
- Hydroxymethylbilane → H2O + Uroporphyrinogen III in the cytosol. Uroporphyrinogen-III synthase (EC 4.2.1.75), encoded by WP_093190505.1.
- 2 S-Adenosyl-L-methionine + Uroporphyrinogen III → 2 S-Adenosyl-L-homocysteine + Dihydrosirohydrochlorin + H+ in the cytosol. Uroporphyrinogen methyltransferase (EC 2.1.1.107), no gene assigned.
- Dihydrosirohydrochlorin + NAD+ → H+ + NADH + Sirohydrochlorin in the cytosol. Sirohydrochlorin dehydrogenase (NAD) (EC 1.3.1.76), encoded by WP_093193733.1.
- Fe2+ + Sirohydrochlorin → 3 H+ + Siroheme in the cytosol. Sirohydrochlorin ferrochelatase (EC 4.99.1.4), encoded by WP_093193733.1.
- 4 H+ + Uroporphyrinogen III → 4 CO2 + Coproporphyrinogen III in the cytosol. Uroporphyrinogen decarboxylase (uroporphyrinogen III) (EC 4.1.1.37), encoded by WP_093193632.1.
- Coproporphyrinogen III + 2 H+ + O2 → 2 CO2 + 2 H2O + Protoporphyrinogen IX in the cytosol. Coproporphyrinogen oxidase (O2 required) (EC 1.3.3.3), encoded by WP_093190759.1 or WP_093191509.1.
- 1.5 O2 + Protoporphyrinogen IX → 3 H2O + Protoporphyrin in the cytosol. Protoporphyrinogen oxidase (aerobic) (EC 1.3.3.4), encoded by WP_093193229.1 or WP_093193634.1.
- Fe2+ + Protoporphyrin → 2 H+ + Protoheme in the cytosol. Ferrochelatase (EC 4.99.1.1), no gene assigned.
- 5-Amino-6-(5'-phosphoribosylamino)uracil + H+ + NADPH → 5-Amino-6-(5'-phosphoribitylamino)uracil + NADP+ in the cytosol. 5-amino-6-(5-phosphoribosylamino)uracil reductase (EC 1.1.1.193), encoded by WP_093193247.1.
- 5-Amino-6-(5'-phosphoribitylamino)uracil + H2O → 4-(1-D-Ribitylamino)-5-aminouracil + Phosphate in the cytosol. Pyrimidine phosphatase (EC 3.1.3.-), no gene assigned.
- 4-(1-D-Ribitylamino)-5-aminouracil + 3,4-dihydroxy-2-butanone 4-phosphate → 6,7-Dimethyl-8-(1-D-ribityl)lumazine + 2 H2O + Phosphate in the cytosol. Riboflavin synthase (EC 2.5.1.78), encoded by WP_093193244.1 or (WP_093193244.1 and WP_093193246.1).
- 2 6,7-Dimethyl-8-(1-D-ribityl)lumazine → 4-(1-D-Ribitylamino)-5-aminouracil + Riboflavin in the cytosol. Riboflavin synthase (EC 2.5.1.9), encoded by WP_093193244.1 or (WP_093193244.1 and WP_093193246.1).
- ATP + Riboflavin → ADP + FMN + H+ in the cytosol. Riboflavin kinase (EC 2.7.1.26), encoded by WP_093191580.1 or WP_093194906.1.
- ATP + FMN + H+ → FAD + Diphosphate in the cytosol. FMN adenylyltransferase (EC 2.7.7.2), encoded by WP_093191580.1 or WP_093194906.1.
- FMN + H+ + NADH → Reduced FMN + NAD+ in the cytosol. FMN reductase (EC 1.5.1.42), encoded by WP_093193837.1.
- L-Aspartate + H+ → Beta-Alanine + CO2 in the cytosol. Aspartate 1-decarboxylase (EC 4.1.1.15), encoded by WP_093194916.1.
- Beta-Alanine + ATP + (R)-Pantoate → AMP + H+ + (R)-Pantothenate + Diphosphate in the cytosol. Pantothenate synthase (EC 6.3.2.1), encoded by WP_093194915.1.
- ATP + (R)-Pantothenate → D-4'-Phosphopantothenate + ADP + H+ in the cytosol. Pantothenate kinase (EC 2.7.1.33), encoded by WP_093192902.1 or WP_093194677.1.
- Chorismate → 4-Hydroxybenzoate + Pyruvate in the cytosol. Chorismate pyruvate lyase (EC 4.1.3.40), encoded by WP_093193324.1.
- D-Ribulose 5-phosphate → 3,4-dihydroxy-2-butanone 4-phosphate + Formate + H+ in the cytosol. 3,4-Dihydroxy-2-butanone-4-phosphate synthase (EC 4.1.99.12), encoded by WP_093193245.1.
- Oxidized glutathione + H+ + NADPH ⇌ 2 Reduced glutathione + NADP+ in the cytosol. Glutathione oxidoreductase (EC 1.8.1.7), no gene assigned.
- GTP + H2O → 2-Amino-4-hydroxy-6-(erythro-1,2,3-trihydroxypropyl)dihydropteridine triphosphate + Formate + H+ in the cytosol. GTP cyclohydrolase I (EC 3.5.4.16), encoded by WP_093191428.1 or WP_093193563.1.
- 2-Amino-4-hydroxy-6-(erythro-1,2,3-trihydroxypropyl)dihydropteridine triphosphate + H2O → Dihydroneopterin monophosphate + H+ + Diphosphate in the cytosol. Dihydroneopterin triphosphate pyrophosphatase (EC 3.6.1.67), encoded by WP_093192004.1 or WP_093192175.1 or WP_093193488.1.
- Dihydroneopterin monophosphate + H2O → Dihydroneopterin + Phosphate in the cytosol. Dihydroneopterin monophosphate dephosphorylase (EC 3.6.1.-), encoded by WP_093192004.1 or WP_093192175.1 or WP_093193871.1.
- ATP + GTP → AMP + Guanosine 3'-diphosphate 5'-triphosphate + H+ in the cytosol. GTP diphosphokinase (EC 2.7.6.5), encoded by WP_093190638.1 or WP_093193691.1.
- Guanosine 3'-diphosphate 5'-triphosphate + H2O → GTP + Diphosphate in the cytosol. Guanosine 3'-diphosphate 5'-triphosphate 3'-diphosphatase (EC 3.1.7.2), no gene assigned.
- 4-Methyl-5-(2-hydroxyethyl)-thiazole + ATP → 4-Methyl-5-(2-phosphoethyl)-thiazole + ADP + H+ in the cytosol. Hydroxyethylthiazole kinase (EC 2.7.1.50), encoded by WP_093192496.1.
- 2-Methyl-4-amino-5-hydroxymethylpyrimidine diphosphate + 4-Methyl-5-(2-phosphoethyl)-thiazole + H+ → Diphosphate + Thiamin monophosphate in the cytosol. Thiamine-phosphate diphosphorylase (EC 2.5.1.3), encoded by WP_093192494.1 or WP_093192498.1.
- ATP + Thiamin monophosphate → ADP + Thiamine diphosphate in the cytosol. Thiamine-phosphate kinase (EC 2.7.4.16), encoded by WP_093194846.1.
- 4-Amino-5-hydroxymethyl-2-methylpyrimidine + ATP → 4-Amino-2-methyl-5-phosphomethylpyrimidine + ADP + H+ in the cytosol. Hydroxymethylpyrimidine kinase (ATP) (EC 2.7.1.49), encoded by WP_093192494.1 or WP_093193317.1.
- 4-Amino-2-methyl-5-phosphomethylpyrimidine + ATP → 2-Methyl-4-amino-5-hydroxymethylpyrimidine diphosphate + ADP in the cytosol. Phosphomethylpyrimidine kinase (EC 2.7.4.7), encoded by WP_093192494.1 or WP_093193317.1.
- 2-Methyl-4-amino-5-hydroxymethylpyrimidine diphosphate + H2O → 4-Amino-2-methyl-5-phosphomethylpyrimidine + H+ + Phosphate in the cytosol. 2-Methyl-4-amino-5-hydroxymethylpyrimidine diphosphatase, encoded by WP_093192900.1 or WP_093193338.1.
- Chorismate ⇌ Isochorismate in the cytosol. Isochorismate synthase (EC 5.4.4.2), encoded by WP_093194324.1.
- 3-Methyl-2-oxobutanoate + H2O + 5,10-Methylenetetrahydrofolate → 2-Dehydropantoate + 5,6,7,8-Tetrahydrofolate in the cytosol. 3-methyl-2-oxobutanoate hydroxymethyltransferase (EC 2.1.2.11), encoded by WP_093194919.1.
- 2-Dehydropantoate + H+ + NADPH → NADP+ + (R)-Pantoate in the cytosol. 2-dehydropantoate 2-reductase (EC 1.1.1.169), encoded by WP_093192836.1 or WP_093193825.1.
- H2O + NAD+ → AMP + 2 H+ + NMN in the cytosol. NAD diphosphatase (EC 3.6.1.9), encoded by WP_093193920.1.
- ATP + H+ + NMN → NAD+ + Diphosphate in the cytosol. Nicotinamide-nucleotide adenylyltransferase (EC 2.7.7.18), encoded by WP_093190727.1.
- ATP + NAD+ → ADP + H+ + NADP+ in the cytosol. NAD kinase (EC 2.7.1.23), encoded by WP_093193692.1.
- H2O + NAD+ → ADPribose + H+ + Nicotinamide in the cytosol. NAD nucleosidase (EC 3.5.1.-), no gene assigned.
- H2O + Nicotinamide → Nicotinate + Ammonium in the cytosol. Nicotinamidase (EC 3.5.1.19), encoded by WP_093193315.1 or WP_093193360.1.
- ATP + H2O + Nicotinate + 5-Phospho-alpha-D-ribose 1-diphosphate → ADP + Nicotinate D-ribonucleotide + Phosphate + Diphosphate in the cytosol. Nicotinic acid mononucleotide pyrophosphorylase (EC 6.3.4.21), no gene assigned.
- ATP + Deamino-NAD+ + Ammonium → AMP + H+ + NAD+ + Diphosphate in the cytosol. NAD synthase (nh3) (EC 6.3.1.5), encoded by WP_093190601.1.
- N-((R)-4-Phosphopantothenoyl)-L-cysteine + H+ → CO2 + Pantetheine 4'-phosphate in the cytosol. Phosphopantothenoylcysteine decarboxylase (EC 4.1.1.36), encoded by WP_093191821.1.
- ATP + H+ + Pantetheine 4'-phosphate → Dephospho-CoA + Diphosphate in the cytosol. Pantetheine-phosphate adenylyltransferase (EC 2.7.7.3), encoded by WP_093191910.1.
- ATP + Dephospho-CoA → ADP + CoA + H+ in the cytosol. Dephospho-CoA kinase (EC 2.7.1.24), encoded by WP_093194392.1.
- ATP + N Ribosylnicotinamide C11H15N2O5 → ADP + H+ + NMN in the cytosol. Ribosylnicotinamide kinase (EC 2.7.1.22), encoded by WP_093192762.1.
- 2-Succinyl-6-hydroxy-2,4-cyclohexadiene-1-carboxylate → H2O + O-Succinylbenzoate in the cytosol. O-succinylbenzoate-CoA synthase (EC 4.2.1.113), encoded by WP_093192478.1.
- ATP + CoA + O-Succinylbenzoate → AMP + Diphosphate + O-Succinylbenzoyl-CoA in the cytosol. O-succinylbenzoate-CoA ligase (EC 6.2.1.26), encoded by WP_093194328.1.
- O-Succinylbenzoyl-CoA → CoA + 1,4-Dihydroxy-2-naphthoate in the cytosol. Naphthoate synthase (EC 4.1.3.36), encoded by WP_093194327.1.
- H2O + Pyridoxamine 5'-phosphate → Phosphate + Pyridoxamine in the cytosol. Hypothetical enyme (EC 3.1.3.74), encoded by WP_093194301.1.
- ATP + Pyridoxamine → ADP + H+ + Pyridoxamine 5'-phosphate in the cytosol. Pyridoxamine kinase (EC 2.7.1.35), no gene assigned.
- ATP + Pyridoxal → ADP + H+ + Pyridoxal 5'-phosphate in the cytosol. Pyridoxal kinase (EC 2.7.1.35), no gene assigned.
- H2O + Pyridoxal 5'-phosphate → Phosphate + Pyridoxal in the cytosol. Pyridoxal 5-phosphate phosphatase (EC 3.1.3.74), encoded by WP_093192900.1 or WP_093192993.1 or WP_093193664.1 or WP_093194301.1.